Pseudomonas chlororaphis subsp. aurantiaca CW2

Carbohydrate-active enzymes of this genome, by CAZy family (locus or protein name [GenBank protein]).
Taxonomy ID: 86192
Lineage: cellular organisms; Bacteria; Pseudomonadati; Pseudomonadota; Gammaproteobacteria; Pseudomonadales; Pseudomonadaceae; Pseudomonas; Pseudomonas chlororaphis group; Pseudomonas chlororaphis
Glycoside Hydrolases (GH) in 37 proteins; GlycosylTransferases (GT) in 50 proteins; Polysaccharide Lyases (PL) in 2 proteins; Carbohydrate Esterases (CE) in 4 proteins; Auxiliary Activitys (AA) in 2 proteins; Carbohydrate-Binding Modules (CBM) in 10 proteins

GH3 (2): C4K20_2010 [AZD47435.1]; C4K20_1381 [AZD46813.1]
GH13 (4): C4K20_5064 [AZD50456.1]; C4K20_2860 [AZD48275.1]; C4K20_2852 [AZD48267.1]; C4K20_2853 [AZD48268.1]
GH15 (1): C4K20_4282 [AZD49688.1]
GH17 (1): C4K20_1717 [AZD47147.1]
GH17+GT2 (1): C4K20_1175 [AZD46609.1]
GH18 (1): C4K20_3394 [AZD48809.1]
GH18+CBM12 (1): C4K20_2097 [AZD47513.1]
GH19 (2): C4K20_1260 [AZD46694.1]; C4K20_3554 (fragment) [AZD48968.1]
GH23 (4): C4K20_1084 [AZD46518.1]; C4K20_1996 [AZD47421.1]; C4K20_5114 [AZD50505.1]; C4K20_4454 [AZD49855.1]
GH23+CBM50+CBM50 (1): C4K20_2730 [AZD48145.1]
GH24 (1): C4K20_5130 [AZD50521.1]
GH39 (1): C4K20_5467 [AZD50851.1]
GH50 (1): C4K20_1313 [AZD46745.1]
GH68 (1): C4K20_5179 [AZD50570.1]
GH73 (1): C4K20_1614 [AZD47044.1]
GH77 (1): C4K20_2861 [AZD48276.1]
GH102 (1): C4K20_5937 [AZD51307.1]
GH103 (2): C4K20_5609 [AZD50989.1]; C4K20_5617 [AZD50997.1]
GH186 (2): C4K20_0424 [AZD45868.1]; C4K20_1124 [AZD46558.1]
GHnc (4): C4K20_3825 [AZD49237.1]; C4K20_2991 [AZD48406.1]; C4K20_1818 [AZD47244.1]; C4K20_5616 [AZD50996.1]
GT2 (10): C4K20_5037 [AZD50429.1]; C4K20_5463 [AZD50847.1]; C4K20_3028 [AZD48443.1]; C4K20_1041 [AZD46475.1]; C4K20_2981 [AZD48396.1]; C4K20_2980 [AZD48395.1]; C4K20_4482 [AZD49883.1]; C4K20_0187 [AZD45634.1]; C4K20_0489 [AZD45933.1]; C4K20_0425 [AZD45869.1]
GT2+GT2 (2): C4K20_1625 [AZD47055.1]; C4K20_1617 [AZD47047.1]
GT4 (16): C4K20_6350 [AZD51720.1]; C4K20_4480 [AZD49881.1]; C4K20_5466 [AZD50850.1]; C4K20_0526 [AZD45970.1]; C4K20_4481 [AZD49882.1]; C4K20_2983 [AZD48398.1]; C4K20_6344 [AZD51714.1]; C4K20_5468 [AZD50852.1]; C4K20_0520 [AZD45964.1]; C4K20_6343 [AZD51713.1]; C4K20_0959 [AZD46393.1]; C4K20_5469 [AZD50853.1]; C4K20_6351 [AZD51721.1]; C4K20_4912 [AZD50304.1]; C4K20_6352 [AZD51722.1]; C4K20_0531 [AZD45975.1]
GT5 (1): C4K20_2863 [AZD48278.1]
GT9 (2): C4K20_0518 [AZD45962.1]; C4K20_0519 [AZD45963.1]
GT19 (1): C4K20_1198 [AZD46632.1]
GT28 (1): C4K20_5229 [AZD50620.1]
GT30 (1): C4K20_0543 [AZD45987.1]
GT35 (1): C4K20_0401 [AZD45845.1]
GT51 (4): C4K20_5424 [AZD50808.1]; C4K20_0687 [AZD46129.1]; C4K20_0456 [AZD45900.1]; C4K20_6001 [AZD51371.1]
GT73 (1): C4K20_5817 [AZD51187.1]
GT83 (1): C4K20_3025 [AZD48440.1]
GT104 (1): C4K20_4433 [AZD49834.1]
GT119 (2): C4K20_5230 [AZD50621.1]; C4K20_5618 [AZD50998.1]
GT121 (2): C4K20_0533 [AZD45977.1]; C4K20_2982 [AZD48397.1]
GTnc (3): C4K20_3421 [AZD48836.1]; C4K20_0529 [AZD45973.1]; C4K20_1629 [AZD47059.1]
PL5 (1): C4K20_1035 [AZD46469.1]
PL7 (1): C4K20_5925 [AZD51295.1]
CE4 (1): C4K20_4546 [AZD49947.1]
CE4+GH153 (1): C4K20_0186 [AZD45633.1]
CE9 (1): C4K20_1090 [AZD46524.1]
CE11 (1): C4K20_5223 [AZD50614.1]
AA10 (2): C4K20_3395 [AZD48810.1]; C4K20_2096 [AZD47512.1]
CBM48+GH13 (3): C4K20_2858 [AZD48273.1]; C4K20_2862 [AZD48277.1]; C4K20_2854 [AZD48269.1]
CBM50 (5): C4K20_0022 [AZD45475.1]; C4K20_0571 [AZD46015.1]; C4K20_2971 [AZD48386.1]; C4K20_0318 [AZD45764.1]; C4K20_1216 [AZD46650.1]